# Protein biosynthesis > ribosome biogenesis > small ribosomal subunit (SSU) > SSU processome > pre-40S ribosomal subunit nuclear assembly > assembly factor (Rrp9/YAO1)

Organism: Erigeron canadensis
Source: MapMan bin assignment (PLAZA 5.0)

Genes assigned to this bin (1):
- ECA234G3170

Identifier: 17.1.3.2.1.8
Parent bin: Protein biosynthesis > ribosome biogenesis > small ribosomal subunit (SSU) > SSU processome > pre-40S ribosomal subunit nuclear assembly
